Fatty Acid Metabolism in Alishewanella agri BL06
Subsystem of EMBL GEMs Alishewanella agri BL06, a genome-scale metabolic model of Alishewanella agri BL06. It holds 6 reactions and 5 genes.
The model file names no subsystems; reactions are grouped by the subsystem or pathway that their identifiers have in BiGG, VMH, KEGG or MetaCyc, so a group may be only a fragment of its pathway.

1. Palmitoyl CoA desaturase  n C160CoA   n C161CoA (DESAT16), EC 1.14.19.1
   H+ + Nicotinamide adenine dinucleotide phosphate - reduced + O2 + Palmitoyl-CoA (n-C16:0CoA) → 2 H2O + Hexadecenoyl-CoA (n-C16:1CoA) + Nicotinamide adenine dinucleotide phosphate  (cytosol)
   Genes: WP_008985212.1

2. Stearoyl CoA desaturase  n C180CoA   n C181CoA (DESAT18), EC 1.14.19.1
   H+ + Nicotinamide adenine dinucleotide phosphate - reduced + O2 + Stearoyl-CoA (n-C18:0CoA) → 2 H2O + Nicotinamide adenine dinucleotide phosphate + Octadecenoyl-CoA (n-C18:1CoA)  (cytosol)
   Genes: WP_008985212.1

3. Fatty acid oxidation (tetradecanoate) (FAO1)
   ATP + 7 Coenzyme A + 6 Flavin adenine dinucleotide oxidized + 6 H2O + 6 Nicotinamide adenine dinucleotide + Tetradecanoate (n-C14:0) → 7 Acetyl-CoA + AMP + 6 Flavin adenine dinucleotide reduced + 6 H+ + 6 Nicotinamide adenine dinucleotide - reduced + Diphosphate  (cytosol)
   Genes: WP_008983943.1 and WP_008984099.1 and WP_008985047.1 and WP_008985048.1

4. Fatty acid oxidation (n-C16:0) (FAO2)
   ATP + 8 Coenzyme A + 7 Flavin adenine dinucleotide oxidized + 7 H2O + Hexadecanoate (n-C16:0) + 7 Nicotinamide adenine dinucleotide → 8 Acetyl-CoA + AMP + 7 Flavin adenine dinucleotide reduced + 7 H+ + 7 Nicotinamide adenine dinucleotide - reduced + Diphosphate  (cytosol)
   Genes: WP_008983943.1 and WP_008984099.1 and WP_008985047.1 and WP_008985048.1

5. Fatty acid oxidation (octadecanoate) (FAO3)
   ATP + 9 Coenzyme A + 8 Flavin adenine dinucleotide oxidized + 8 H2O + 8 Nicotinamide adenine dinucleotide + Octadecanoate (n-C18:0) → 9 Acetyl-CoA + AMP + 8 Flavin adenine dinucleotide reduced + 8 H+ + 8 Nicotinamide adenine dinucleotide - reduced + Diphosphate  (cytosol)
   Genes: WP_008983943.1 and WP_008984099.1 and WP_008985047.1 and WP_008985048.1

6. PLCD
   H2O + Phosphatidyl 1D myo inositol → 1,2-Diacyl-sn-glycerol (dihexadecanoyl, n-C16:0) + H+ + 1D-myo-Inositol 1-phosphate  (cytosol)